Organism: Glycine max
Source: MapMan bin assignment (MapMan store resource 533)

Genes assigned to this bin (4):
- LOC100778279 (pyruvate dehydrogenase E1 component subunit alpha-3, chloroplastic)
- LOC100793091 (pyruvate dehydrogenase E1 component subunit alpha-3, chloroplastic)
- LOC100802573 (pyruvate dehydrogenase E1 component subunit alpha-3, chloroplastic)
- LOC100811207 (pyruvate dehydrogenase E1 component subunit alpha-3, chloroplastic)

MapMan bin: Lipid metabolism > fatty acid metabolism > acetyl-CoA generation > plastidial pyruvate dehydrogenase complex > E1 pyruvate dehydrogenase subcomplex > subunit alpha
Identifier: 5.1.2.2.1.1
Parent bin: Lipid metabolism > fatty acid metabolism > acetyl-CoA generation > plastidial pyruvate dehydrogenase complex > E1 pyruvate dehydrogenase subcomplex
